Clusters of the STRING functional association network
Organism: Shigella boydii CDC 3083-94

Mixed, incl. Protein of unknown function DUF1375, and Protein export: secM, ACD07013.1, ACD06578.1, ACD09454.1, ACD10436.1
Mixed, incl. Prokaryotic cytochrome b561, and Oxidoreductase activity, acting on the aldehyde or oxo group of donors: ACD10249.1, ACD08431.1, ACD09292.1, ACD07007.1, ACD08167.1
Mixed, incl. Nucleoplasm, and Nucleoside:H+ symporter: ACD06944.1, ACD09619.1, ACD09810.1, ACD10318.1, yegT
Mixed, incl. Novel E3 ligase domain, and ABC transporter, CbiO/EcfA subunit: ACD09775.1, ACD08652.1, ACD10151.1, fepE, ACD10334.1, ACD09902.1, ACD10471.1, ACD06661.1, ACD07718.1, ACD09593.1, ACD10026.1, ACD10469.1, ACD09076.1, ipaH9.8, ACD06941.1, yccT, ACD10385.1, ACD08342.1, ACD07378.1, ACD09976.1, ACD08336.1, ACD07902.1, ACD06319.1, ACD07459.1, ACD06938.1, ACD08964.1, ACD08129.1, ACD07140.1, ACD08094.1, adiC, adiY
Mixed, incl. Novel E3 ligase domain, and ABC transporter, CbiO/EcfA subunit: fepE, ACD10334.1, ACD09902.1, ACD10471.1, ACD06661.1, ACD07718.1, ACD09076.1, ipaH9.8, ACD06941.1, yccT, ACD10385.1, ACD08342.1, ACD07378.1, ACD09976.1, ACD08336.1, ACD07902.1, ACD06319.1, ACD07459.1, ACD06938.1, ACD08964.1, ACD08129.1, ACD07140.1, adiC, adiY
Mixed, incl. Novel E3 ligase domain, and ABC transporter, CbiO/EcfA subunit: ACD10334.1, ACD09902.1, ACD09076.1, ipaH9.8, ACD10385.1, ACD09976.1, ACD08336.1, ACD07902.1, ACD06319.1, ACD07459.1, ACD08129.1, ACD07140.1
ABC transporter, CbiO/EcfA subunit, and ABC transporters: ACD09976.1, ACD08336.1, ACD07902.1, ACD06319.1, ACD07459.1
Mixed, incl. HTH domain AraC-type, conserved site, and Protein tyrosine kinase activity: fepE, ACD07718.1, ACD06941.1, yccT, ACD08342.1, ACD07378.1, ACD06938.1, ACD08964.1, adiC, adiY
Mixed, incl. Protein tyrosine kinase activity, and Carbon-nitrogen hydrolase: fepE, ACD06941.1, yccT, ACD07378.1, adiY
Mostly uncharacterized, incl. Biofilm formation YgiB, and Glutathionylspermidine synthase, pre-ATP-grasp-like domain: ACD07455.1, ampH, ACD07491.1, ACD06568.1, ACD06939.1, ACD10484.1, ACD08291.1, ACD08414.1, ftsK, ACD08411.1, ACD07305.1, csiE, ygiB, ACD08304.1, panZ, ACD07906.1, ACD08099.1, ACD06547.1, ACD10197.1, ACD08674.1, ACD07000.1
Mixed, incl. Pfam phage integrase family, and PRD domain: ACD07455.1, ampH, ACD07491.1, ACD06568.1, ACD06939.1, ACD10484.1, ACD08291.1, ACD08414.1, ftsK, ACD08411.1, ACD07305.1, csiE, panZ, ACD07906.1
Mixed, incl. PRD domain, and Beta-lactamase-related: ampH, ACD06939.1, ACD08411.1, csiE, panZ
Mixed, incl. Pfam phage integrase family, and Helix-turn-helix domain: ACD07455.1, ACD07491.1, ACD06568.1, ACD10484.1, ACD08291.1, ftsK
Mixed, incl. Biofilm formation YgiB, and Glutathionylspermidine synthase, pre-ATP-grasp-like domain: ygiB, ACD08304.1, ACD08099.1, ACD06547.1, ACD10197.1, ACD08674.1, ACD07000.1
Toxin-antitoxin system, antidote protein, HigA, and Toxin-antitoxin complex: ACD06958.1, ACD10417.1, chpR, chpA, ACD06905.1
Mixed, incl. HNH nucleases, and Antitermination protein: ACD07991.1, rusA-2, ACD06969.1, ACD06624.1, ACD09919.1
Mixed, incl. Integral membrane protein, YccS/YhfK, and Lipoprotein: ACD07584.1, ypfN, ACD06853.1, ACD09538.1, ACD06902.1
Mostly uncharacterized, incl. Phage tail fibre repeat, and Lysine catabolic process: aes, ACD09844.1, dsbG, rna, ACD07269.1, ACD06768.1, ACD09370.1, ACD10475.1, gyrI, ACD09921.1, ACD08687.1, ACD06489.1, hslJ, ACD06352.1, ydhR, ACD08219.1, ACD07706.1, ACD07510.1, ACD09134.1, ydiB, aroD, pct, ACD08396.1, ACD08792.1, yfeO, ACD09478.1, ACD06387.1, csiR, gabP, lhgD, glaH, ACD09004.1, ACD07908.1, ACD08209.1, ACD07748.1, hgdC, ACD09313.1, ACD07454.1, ACD07202.1, ACD08394.1, iadA, ACD09729.1, ACD08546.1
Mostly uncharacterized, incl. Phage tail fibre repeat, and Lysine catabolic process: aes, ACD09844.1, dsbG, rna, ACD09370.1, ACD10475.1, gyrI, ACD09921.1, ACD08687.1, ACD06489.1, hslJ, ACD06352.1, ydhR, ACD08792.1, yfeO, ACD09478.1, ACD06387.1, csiR, gabP, lhgD, glaH, ACD09004.1, ACD07908.1, ACD08209.1, ACD07748.1, hgdC, ACD09313.1, ACD07454.1, ACD07202.1, ACD08394.1, iadA, ACD09729.1, ACD08546.1
Mostly uncharacterized, incl. Phage tail fibre repeat, and Thioredoxin-like fold: aes, ACD09844.1, dsbG, rna, ACD09370.1, ACD10475.1, gyrI, ACD09921.1, ACD08687.1, ACD06489.1, hslJ, ACD06352.1, ydhR, ACD08792.1, yfeO, ACD09478.1, ACD06387.1, ACD07908.1, ACD08209.1, ACD07748.1, hgdC, ACD09313.1, ACD07454.1, ACD07202.1, ACD08394.1, iadA, ACD09729.1, ACD08546.1
Mostly uncharacterized, incl. Phage tail fibre repeat, and Thioredoxin-like fold: ACD09844.1, dsbG, rna, ACD09370.1, ACD10475.1, gyrI, ACD09921.1, ACD08687.1, ACD06489.1, hslJ, ACD06352.1, ydhR, ACD08792.1, yfeO, ACD09478.1, ACD06387.1, ACD08209.1, ACD07748.1, hgdC, ACD09313.1, ACD07454.1, ACD07202.1, ACD08546.1
Mostly uncharacterized, incl. Thioredoxin-like fold, and Pectin lyase fold: ACD09844.1, dsbG, rna, gyrI, ACD09921.1, ACD08687.1, ACD06489.1, hslJ, ACD06352.1, ydhR, ACD08792.1, yfeO, ACD09478.1, ACD06387.1, ACD08209.1, ACD07748.1, ACD08546.1
Mixed, incl. Thioredoxin-like fold, and Pectin lyase fold: ACD09844.1, dsbG, rna, gyrI, ACD09921.1, ACD08687.1, ACD06489.1, hslJ, ACD06352.1, ACD08792.1, yfeO
Mixed, incl. Pectin lyase fold, and Regulation of isomerase activity: rna, gyrI, hslJ, ACD06352.1, ACD08792.1
Mixed, incl. Cation efflux system protein CusB, domain 1, and Dimeric alpha-beta barrel: ydhR, ACD09478.1, ACD08209.1, ACD07748.1, ACD08546.1
Mixed, incl. Threonine-type peptidase activity, and Transcription regulator MAATS, C-terminal: aes, ACD07908.1, ACD08394.1, iadA, ACD09729.1
Lysine catabolic process, and Amylase activity: csiR, gabP, lhgD, glaH, ACD09004.1
Mixed, incl. SDH, C-terminal, and Catechol-containing compound metabolic process: ACD08219.1, ACD07706.1, ACD07510.1, ACD09134.1, ydiB, aroD
Mixed, incl. Cellulose biosynthesis, and Cellulose biosynthesis protein BcsG: bcsZ, bcsB, bcsA, ACD10300.1, ACD06955.1, ACD06500.1, ACD09086.1, ACD08617.1, ACD10107.1, ACD07393.1, ACD09257.1, ACD09979.1, bcsF, bcsE, ACD09681.1, ACD08025.1
Cellulose biosynthesis, and Six-hairpin glycosidase superfamily: bcsZ, bcsB, bcsA, ACD10300.1, ACD06955.1
Cellulose biosynthesis protein BcsG, and cyclic-di-GMP binding: ACD07393.1, ACD09979.1, bcsF, bcsE, ACD09681.1
Mixed, incl. Monooxygenase activity, and ATP-binding cassette (ABC) transporter complex, substrate-binding subunit-containing: abrB, ACD10379.1, ACD09766.1, ACD07373.1, ACD08247.1, ACD09268.1, ynjC, ACD08138.1, ACD06359.1, ACD07424.1, ACD06655.1, ACD07192.1, ACD10117.1, ACD10381.1, ACD08840.1, ACD09643.1, kdgT, ACD06732.1, ACD07177.1
Mixed, incl. ATP-binding cassette (ABC) transporter complex, substrate-binding subunit-containing, and AhpD-like: abrB, ACD07373.1, ACD08247.1, ACD09268.1, ynjC, ACD08138.1, ACD06359.1, ACD07192.1, ACD10117.1, ACD10381.1, ACD08840.1, ACD07177.1
Mixed, incl. Sulfurtransferase TST/MPST-like, and Bacterial extracellular solute-binding protein: ACD07373.1, ACD09268.1, ynjC, ACD08138.1, ACD06359.1
Mixed, incl. Sodium:sulfate symporter transmembrane region, and Sulfur amino acid transmembrane transporter activity: abrB, ACD07192.1, ACD10117.1, ACD10381.1, ACD08840.1, ACD07177.1
DUF883, N-terminal domain, and Coiled coil: ACD10063.1, ACD06427.1, ACD10360.1, ACD08215.1, ACD09097.1, ACD09818.1
Carnitine metabolic process, and MOSC domain: ACD10379.1, ACD09766.1, ACD07424.1, ACD06655.1, ACD06732.1
Mostly uncharacterized, incl. ParB/Sulfiredoxin superfamily, and Domain of unknown function DUF202: ACD06407.1, ACD10057.1, tehA, tehB, ACD07318.1, cysZ, ACD08487.1, ACD09573.1, nupG, ACD07099.1, setC, ACD07818.1, ACD07172.1, aslB, ACD09684.1, ACD09840.1, yidZ, mdtL, tnaB, tnaA, ACD10112.1, ACD08541.1, ACD08965.1, ACD09122.1, ACD07869.1, ACD10476.1, ACD06310.1
Mixed, incl. ParB/Sulfiredoxin superfamily, and Domain of unknown function DUF202: ACD06407.1, ACD10057.1, tehA, tehB, ACD07318.1, cysZ, ACD08487.1, ACD09573.1, nupG, ACD07099.1, setC, ACD07818.1, ACD07172.1, aslB, ACD07869.1, ACD10476.1, ACD06310.1
Mixed, incl. ParB/Sulfiredoxin superfamily, and Solute:proton symporter activity: ACD06407.1, ACD10057.1, tehA, tehB, ACD07318.1, cysZ, ACD08487.1, nupG, ACD07099.1, setC, ACD07818.1
